Clusters of the STRING functional association network
Organism: Henriciella pelagia

Mixed, incl. RDD family, and Regulation of signaling: GCA_002088945_01774; GCA_002088945_01775; GCA_002088945_01776; GCA_002088945_01777; GCA_002088945_01778; GCA_002088945_01779; GCA_002088945_01780; GCA_002088945_01781; GCA_002088945_02194; GCA_002088945_02196
Mixed, incl. RDD family, and Sporulation: GCA_002088945_01774; GCA_002088945_01775; GCA_002088945_01776; GCA_002088945_01779; GCA_002088945_01780
Import into cell: GCA_002088945_01331; GCA_002088945_01332; GCA_002088945_02037; GCA_002088945_02113; GCA_002088945_02114
Mixed, incl. Peptidase family M23, and Protein secretion: GCA_002088945_02733; GCA_002088945_02734; GCA_002088945_02735; GCA_002088945_02736; GCA_002088945_02737
Mixed, incl. Amidohydrolase, and Ferrous iron binding: GCA_002088945_00594; GCA_002088945_00595; GCA_002088945_00596; GCA_002088945_00950; GCA_002088945_03269; GCA_002088945_03270; GCA_002088945_03271; GCA_002088945_03272; GCA_002088945_03273; GCA_002088945_03274
Mixed, incl. Coproporphyrinogen oxidase activity, and Purine nucleoside triphosphate catabolic process: GCA_002088945_03269; GCA_002088945_03270; GCA_002088945_03271; GCA_002088945_03272; GCA_002088945_03273
Amidohydrolase, and Ferrous iron binding: GCA_002088945_00594; GCA_002088945_00595; GCA_002088945_00596; GCA_002088945_00950; GCA_002088945_03274
Mixed, incl. Trypsin-like peptidase domain, and Tellurite resistance protein TerB: GCA_002088945_02396; GCA_002088945_02398; GCA_002088945_02399; GCA_002088945_02402; GCA_002088945_02403
Mixed, incl. Protease, and Isomerase: GCA_002088945_02632; GCA_002088945_02634; GCA_002088945_02635; GCA_002088945_02636; GCA_002088945_02637
Mostly uncharacterized, incl. Protein tyrosine phosphatase activity, and PRC-barrel domain: GCA_002088945_00252; GCA_002088945_00254; GCA_002088945_00793; GCA_002088945_00794; GCA_002088945_00796; GCA_002088945_00797; GCA_002088945_02173; GCA_002088945_02227; GCA_002088945_02228; GCA_002088945_02230; GCA_002088945_02515
Mixed, incl. Protein tyrosine phosphatase activity, and Thioesterase-like superfamily: GCA_002088945_00793; GCA_002088945_02173; GCA_002088945_02227; GCA_002088945_02228; GCA_002088945_02230; GCA_002088945_02515
Mixed, incl. PRC-barrel domain, and Photosynthesis: GCA_002088945_00252; GCA_002088945_00254; GCA_002088945_00794; GCA_002088945_00796; GCA_002088945_00797
Protein of unknown function, DUF481, and ABC transporters: GCA_002088945_02305; GCA_002088945_02307; GCA_002088945_02308; GCA_002088945_02309; GCA_002088945_02310
Mostly uncharacterized, incl. Two-component regulatory system, and Biological process involved in interspecies interaction between organisms: GCA_002088945_00001; GCA_002088945_00713; GCA_002088945_00714; GCA_002088945_00715; GCA_002088945_00716; GCA_002088945_00718; GCA_002088945_00719; GCA_002088945_00720; GCA_002088945_00721; GCA_002088945_00722; GCA_002088945_00723; GCA_002088945_00724; GCA_002088945_00725; GCA_002088945_00726; GCA_002088945_00727; GCA_002088945_00728; GCA_002088945_00729; GCA_002088945_00730; GCA_002088945_00731; GCA_002088945_00732; GCA_002088945_00733; GCA_002088945_00734; GCA_002088945_01076; GCA_002088945_01208; GCA_002088945_01209; GCA_002088945_01210; GCA_002088945_01211; GCA_002088945_02015; GCA_002088945_02016; GCA_002088945_02017; GCA_002088945_02018; GCA_002088945_02145; GCA_002088945_02207; GCA_002088945_02212; GCA_002088945_02729
Mostly uncharacterized, incl. Two-component regulatory system, and Biological process involved in interspecies interaction between organisms: GCA_002088945_00001; GCA_002088945_00713; GCA_002088945_00714; GCA_002088945_00715; GCA_002088945_00716; GCA_002088945_00718; GCA_002088945_00719; GCA_002088945_00720; GCA_002088945_00721; GCA_002088945_00722; GCA_002088945_00723; GCA_002088945_00724; GCA_002088945_00725; GCA_002088945_00726; GCA_002088945_00727; GCA_002088945_00728; GCA_002088945_00729; GCA_002088945_00730; GCA_002088945_00731; GCA_002088945_00732; GCA_002088945_00733; GCA_002088945_00734; GCA_002088945_02145; GCA_002088945_02207; GCA_002088945_02212; GCA_002088945_02729
Mostly uncharacterized, incl. Viral process, and NlpC/P60 family: GCA_002088945_00718; GCA_002088945_00719; GCA_002088945_00720; GCA_002088945_00721; GCA_002088945_00722; GCA_002088945_00723; GCA_002088945_00724; GCA_002088945_00725; GCA_002088945_00726; GCA_002088945_00727; GCA_002088945_00728; GCA_002088945_00729; GCA_002088945_00730; GCA_002088945_00731; GCA_002088945_00732; GCA_002088945_00733; GCA_002088945_02145
Mostly uncharacterized, incl. NlpC/P60 family, and Host cell cytoplasm: GCA_002088945_00718; GCA_002088945_00719; GCA_002088945_00720; GCA_002088945_00721; GCA_002088945_00724; GCA_002088945_00725; GCA_002088945_00726; GCA_002088945_00727; GCA_002088945_00729; GCA_002088945_00730; GCA_002088945_00732; GCA_002088945_00733
Mixed, incl. Host cell cytoplasm, and Pentose and glucuronate interconversions: GCA_002088945_00718; GCA_002088945_00720; GCA_002088945_00721; GCA_002088945_00725; GCA_002088945_00727; GCA_002088945_00729; GCA_002088945_00732
Mixed, incl. O-acetyltransferase activity, and Regulation of single-species biofilm formation: GCA_002088945_00001; GCA_002088945_00716; GCA_002088945_02207; GCA_002088945_02212; GCA_002088945_02729
Mixed, incl. Cell surface, and Peptidase family M23: GCA_002088945_01076; GCA_002088945_01208; GCA_002088945_01209; GCA_002088945_01210; GCA_002088945_01211
Mixed, incl. ParB-like nuclease domain, and RNA (guanine-N7)-methylation: GCA_002088945_02567; GCA_002088945_02568; GCA_002088945_02569; GCA_002088945_02570; GCA_002088945_02571
Mixed, incl. Dioxygenase, and Peptidase M15: GCA_002088945_00017; GCA_002088945_00645; GCA_002088945_00676; GCA_002088945_00677; GCA_002088945_00678; GCA_002088945_00679; GCA_002088945_00681; GCA_002088945_00781; GCA_002088945_01083; GCA_002088945_01084; GCA_002088945_01197; GCA_002088945_01931; GCA_002088945_02815; GCA_002088945_02911; GCA_002088945_03167; GCA_002088945_03169; GCA_002088945_03172; GCA_002088945_03173; GCA_002088945_03174
Mostly uncharacterized, incl. Regulation of isomerase activity, and Acetyltransferase (GNAT) domain: GCA_002088945_00645; GCA_002088945_00781; GCA_002088945_01083; GCA_002088945_01084; GCA_002088945_01931; GCA_002088945_02815; GCA_002088945_03167; GCA_002088945_03169; GCA_002088945_03172; GCA_002088945_03173; GCA_002088945_03174
Mixed, incl. Regulation of isomerase activity, and Glyoxalase/Bleomycin resistance protein/Dioxygenase superfamily: GCA_002088945_00645; GCA_002088945_00781; GCA_002088945_01083; GCA_002088945_01084; GCA_002088945_01931; GCA_002088945_02815
Mixed, incl. Acetyltransferase (GNAT) domain, and L-methylmalonyl-CoA metabolic process: GCA_002088945_03167; GCA_002088945_03169; GCA_002088945_03172; GCA_002088945_03173; GCA_002088945_03174
Mixed, incl. Peptidase M15 , and Staphylococcal nuclease homologue: GCA_002088945_00017; GCA_002088945_00676; GCA_002088945_00677; GCA_002088945_00678; GCA_002088945_00679; GCA_002088945_00681; GCA_002088945_01197; GCA_002088945_02911
Mostly uncharacterized, incl. Tetratricopeptide repeat, and Carboxypeptidase: GCA_002088945_00494; GCA_002088945_00495; GCA_002088945_00497; GCA_002088945_00651; GCA_002088945_00652; GCA_002088945_00653; GCA_002088945_01769; GCA_002088945_01935; GCA_002088945_01936; GCA_002088945_01937; GCA_002088945_02128; GCA_002088945_02129; GCA_002088945_02130; GCA_002088945_02131; GCA_002088945_02471; GCA_002088945_02472; GCA_002088945_02478
Mixed, incl. Carboxypeptidase, and Helix-turn-helix XRE-family like proteins: GCA_002088945_00494; GCA_002088945_00495; GCA_002088945_00497; GCA_002088945_02128; GCA_002088945_02129; GCA_002088945_02130; GCA_002088945_02131
Mixed, incl. Tetratricopeptide repeat, and EF-hand, calcium binding motif: GCA_002088945_00651; GCA_002088945_00652; GCA_002088945_00653; GCA_002088945_01769; GCA_002088945_01935; GCA_002088945_01936; GCA_002088945_01937
Mostly uncharacterized, incl. Membrane assembly, and Regulation of nitrogen utilization: GCA_002088945_00095; GCA_002088945_00120; GCA_002088945_00167; GCA_002088945_00169; GCA_002088945_00335; GCA_002088945_00371; GCA_002088945_00413; GCA_002088945_00449; GCA_002088945_00483; GCA_002088945_00665; GCA_002088945_01163; GCA_002088945_01164; GCA_002088945_01242; GCA_002088945_01295; GCA_002088945_01296; GCA_002088945_01297; GCA_002088945_01623; GCA_002088945_01821; GCA_002088945_01822; GCA_002088945_01823; GCA_002088945_01854; GCA_002088945_01855; GCA_002088945_01949; GCA_002088945_01950; GCA_002088945_02285; GCA_002088945_02286; GCA_002088945_02288; GCA_002088945_02289; GCA_002088945_02290; GCA_002088945_02445; GCA_002088945_02557; GCA_002088945_02573; GCA_002088945_02575; GCA_002088945_02579; GCA_002088945_02586; GCA_002088945_02587; GCA_002088945_02588; GCA_002088945_02589; GCA_002088945_02639; GCA_002088945_02702; GCA_002088945_02961; GCA_002088945_02963; GCA_002088945_02964; GCA_002088945_02972; GCA_002088945_02973; GCA_002088945_03185; GCA_002088945_03186; GCA_002088945_03187; GCA_002088945_03188; GCA_002088945_03190; GCA_002088945_03202
Mixed, incl. Membrane assembly, and Regulation of nitrogen utilization: GCA_002088945_00095; GCA_002088945_00120; GCA_002088945_00167; GCA_002088945_00169; GCA_002088945_00335; GCA_002088945_00371; GCA_002088945_00413; GCA_002088945_00449; GCA_002088945_00483; GCA_002088945_01163; GCA_002088945_01164; GCA_002088945_01242; GCA_002088945_01295; GCA_002088945_01296; GCA_002088945_01297; GCA_002088945_01623; GCA_002088945_01854; GCA_002088945_01855; GCA_002088945_01949; GCA_002088945_01950; GCA_002088945_02285; GCA_002088945_02286; GCA_002088945_02288; GCA_002088945_02289; GCA_002088945_02290; GCA_002088945_02445; GCA_002088945_02557; GCA_002088945_02573; GCA_002088945_02575; GCA_002088945_02586; GCA_002088945_02587; GCA_002088945_02588; GCA_002088945_02589; GCA_002088945_02639; GCA_002088945_02702; GCA_002088945_02961; GCA_002088945_02963; GCA_002088945_02964; GCA_002088945_02972; GCA_002088945_02973; GCA_002088945_03202
Mixed, incl. Membrane assembly, and Cobaltochelatase activity: GCA_002088945_00095; GCA_002088945_00120; GCA_002088945_00167; GCA_002088945_00169; GCA_002088945_00335; GCA_002088945_00371; GCA_002088945_00413; GCA_002088945_00449; GCA_002088945_01163; GCA_002088945_01164; GCA_002088945_01242; GCA_002088945_01295; GCA_002088945_01296; GCA_002088945_01297; GCA_002088945_01623; GCA_002088945_01854; GCA_002088945_01855; GCA_002088945_02445; GCA_002088945_02557; GCA_002088945_02573; GCA_002088945_02575; GCA_002088945_02586; GCA_002088945_02587; GCA_002088945_02588; GCA_002088945_02589; GCA_002088945_02702; GCA_002088945_02972; GCA_002088945_02973; GCA_002088945_03202
Mixed, incl. Membrane assembly, and Helix-turn-helix XRE-family like proteins: GCA_002088945_00095; GCA_002088945_00120; GCA_002088945_00167; GCA_002088945_00169; GCA_002088945_00335; GCA_002088945_00371; GCA_002088945_00413; GCA_002088945_00449; GCA_002088945_01163; GCA_002088945_01164; GCA_002088945_01242; GCA_002088945_01295; GCA_002088945_01296; GCA_002088945_01297; GCA_002088945_01623; GCA_002088945_02445; GCA_002088945_02557; GCA_002088945_02573; GCA_002088945_02575; GCA_002088945_02702; GCA_002088945_03202
Mixed, incl. Helix-turn-helix XRE-family like proteins, and HAD-hyrolase-like: GCA_002088945_00167; GCA_002088945_00169; GCA_002088945_00371; GCA_002088945_00449; GCA_002088945_01164; GCA_002088945_01242; GCA_002088945_01623; GCA_002088945_02445; GCA_002088945_02557; GCA_002088945_02702
Mixed, incl. Helix-turn-helix XRE-family like proteins, and Intracellular transport: GCA_002088945_01164; GCA_002088945_01623; GCA_002088945_02445; GCA_002088945_02557; GCA_002088945_02702
Membrane assembly: GCA_002088945_00095; GCA_002088945_00120; GCA_002088945_00335; GCA_002088945_00413; GCA_002088945_01163
Homologous recombination, and Nucleotide excision repair: GCA_002088945_00100; GCA_002088945_00106; GCA_002088945_00139; GCA_002088945_00148; GCA_002088945_00152; GCA_002088945_00293; GCA_002088945_00326; GCA_002088945_00344; GCA_002088945_00445; GCA_002088945_00447; GCA_002088945_00458; GCA_002088945_00510; GCA_002088945_00656; GCA_002088945_00658; GCA_002088945_00915; GCA_002088945_00958; GCA_002088945_01087; GCA_002088945_01089; GCA_002088945_01161; GCA_002088945_01162; GCA_002088945_01207; GCA_002088945_01213; GCA_002088945_01214; GCA_002088945_01320; GCA_002088945_01366; GCA_002088945_01528; GCA_002088945_01530; GCA_002088945_01800; GCA_002088945_01974; GCA_002088945_02117; GCA_002088945_02240; GCA_002088945_02263; GCA_002088945_02274; GCA_002088945_02321; GCA_002088945_02444; GCA_002088945_02559; GCA_002088945_02572; GCA_002088945_02623; GCA_002088945_02624; GCA_002088945_02625; GCA_002088945_02626; GCA_002088945_02627; GCA_002088945_02676; GCA_002088945_02696; GCA_002088945_03003; GCA_002088945_03004; GCA_002088945_03005; GCA_002088945_03116; GCA_002088945_03117
Regulation of nitrogen utilization, and Methyltransferase domain: GCA_002088945_00483; GCA_002088945_02288; GCA_002088945_02639; GCA_002088945_02961; GCA_002088945_02963; GCA_002088945_02964
Homologous recombination, and Replisome: GCA_002088945_00100; GCA_002088945_00106; GCA_002088945_00139; GCA_002088945_00148; GCA_002088945_00152; GCA_002088945_00293; GCA_002088945_00326; GCA_002088945_00344; GCA_002088945_00445; GCA_002088945_00458; GCA_002088945_00510; GCA_002088945_00656; GCA_002088945_00958; GCA_002088945_01089; GCA_002088945_01207; GCA_002088945_01320; GCA_002088945_01366; GCA_002088945_01528; GCA_002088945_01530; GCA_002088945_01800; GCA_002088945_02117; GCA_002088945_02240; GCA_002088945_02263; GCA_002088945_02444; GCA_002088945_02559; GCA_002088945_02572; GCA_002088945_02676; GCA_002088945_02696; GCA_002088945_03003; GCA_002088945_03004; GCA_002088945_03005; GCA_002088945_03116; GCA_002088945_03117
